KBase model GCF_000828895.1: Valine, leucine and isoleucine degradation
Organism: Serpentinimonas raichei
14 reactions and 27 genes.
The model file names no subsystems; reactions are grouped by the subsystem or pathway that their identifiers have in BiGG, VMH, KEGG or MetaCyc, so a group may be only a fragment of its pathway.

- ATP + Propionyl-CoA + H2CO3 <-> ADP + Phosphate + H+ + D-methylmalonyl-CoA in the cytosol. Propanoyl-CoA:carbon-dioxide ligase (ADP-forming) (EC 6.4.1.3), encoded by SRAA_RS04885 or SRAA_RS04870.
- L-methylmalonyl-CoA <-> D-methylmalonyl-CoA in the cytosol. Methylmalonyl-CoA epimerase (EC 5.1.99.1), encoded by SRAA_RS04890.
- NAD + 2-methyl-3-hydroxy-butyryl-CoA <-> NADH + H+ + 2-Methylacetoacetyl-CoA in the cytosol. (2S,3S)-3-hydroxy-2-methylbutanoyl-CoA:NAD+ oxidoreductase (EC 1.1.1.178, 1.1.1.35), encoded by SRAA_RS05300 and SRAA_RS07440 and SRAA_RS06065 and SRAA_RS09520.
- Acetyl-CoA + Propionyl-CoA <-> CoA + 2-Methylacetoacetyl-CoA in the cytosol. acetyl-CoA:propanoyl-CoA 2-C-acetyltransferase (EC 2.3.1.16, 2.3.1.9), encoded by SRAA_RS02920 and SRAA_RS08965 and SRAA_RS02840 and SRAA_RS09100 and SRAA_RS06060 and SRAA_RS09515.
- HMG-CoA <-> H2O + 3-Methylglutaconyl-CoA in the cytosol. (S)-3-Hydroxy-3-methylglutaryl-CoA hydro-lyase (trans-3-methylglutaconyl-CoA-forming) (EC 4.2.1.18), encoded by SRAA_RS01085.
- ATP + H2CO3 + Dimethylacryloyl-CoA <-> ADP + Phosphate + H+ + 3-Methylglutaconyl-CoA in the cytosol. 3-Methylcrotonoyl-CoA:carbon-dioxide ligase (ADP-forming) (EC 6.4.1.4), encoded by SRAA_RS01080 or SRAA_RS01090.
- 2-Oxoglutarate + L-Isoleucine <-> L-Glutamate + 3MOP in the cytosol. L-Isoleucine:2-oxoglutarate aminotransferase (EC 2.6.1.42), encoded by SRAA_RS01610.
- 2-Oxoglutarate + L-Valine <-> L-Glutamate + 3-Methyl-2-oxobutanoate in the cytosol. L-Valine:2-oxoglutarate aminotransferase (EC 2.6.1.42, 2.6.1.6), encoded by SRAA_RS01610.
- 2-Oxoglutarate + L-Leucine <-> L-Glutamate + 4MOP in the cytosol. L-Leucine:2-oxoglutarate aminotransferase (EC 2.6.1.42, 2.6.1.6, 2.6.1.67), encoded by SRAA_RS01610.
- H2O + Methacrylyl-CoA <-> (S)-3-Hydroxyisobutyryl-CoA in the cytosol. (S)-3-Hydroxyisobutyryl-CoA hydro-lyase (EC 4.2.1.17), encoded by SRAA_RS09440 and SRAA_RS09505 and SRAA_RS03315 and SRAA_RS06065 and SRAA_RS09520 and SRAA_RS07440 and SRAA_RS02850 and SRAA_RS06815 and SRAA_RS09435.
- 2-methyl-3-hydroxy-butyryl-CoA <-> H2O + Tiglyl-CoA in the cytosol. (2S,3S)-3-Hydroxy-2-methylbutanoyl-CoA hydro-liase (EC 4.2.1.17), encoded by SRAA_RS09440 and SRAA_RS09505 and SRAA_RS03315 and SRAA_RS06065 and SRAA_RS09520 and SRAA_RS07440 and SRAA_RS02850 and SRAA_RS06815 and SRAA_RS09435.
- FADH2 + Dimethylacryloyl-CoA -> FAD + H+ + Isovaleryl-CoA in the cytosol. 3-Methylbutanoyl-CoA:(acceptor) 2,3-oxidoreductase (EC 1.3.8.4, 1.3.99.10, 1.3.99.3), encoded by SRAA_RS09115.
- L-Alanine + 3-Oxo-2-methylpropanoate <-> Pyruvate + L-3-Amino-isobutyrate in the cytosol. L-Alanine:3-oxopropanoate aminotransferase (EC 2.6.1.18), encoded by SRAA_RS11005.
- L-methylmalonyl-CoA <-> Succinyl-CoA in the cytosol. (R)-Methylmalonyl-CoA CoA-carbonylmutase (EC 5.4.99.2), encoded by SRAA_RS04850 and SRAA_RS08725.